Lactobacillus melliventris strain Hma8 (Tjmoutinho/Lactobacillus): Exchange and demand reactions
Organism: Lactobacillus melliventris
96 reactions.

Boundary reactions, extracellular, both ways: L-methionine R-oxide; Pb; Glycine; H+; L-alanylglycine; ala-L-Thr-L; ala-L-glu-L; Salicin; Cd2+; GLUM; D-Fructose; Glycerol-3-phosphate; H2O; Cu2+; D-Mannitol; Cys-Gly; Maltose; Glycerol; Gly-Met; Phosphate; L-Methionine; Choline sulfate; Zn2+; Choline; ala-L-asp-L; Sucrose; Dulcose; Gly-Phe; D-Serine; L-Serine; D-Methionine; N-Acetyl-D-glucosamine; Butyro-betaine; Gly-Cys; Ursin; LACT; XAN; Gly-Gln; Riboflavin; Sorbitol; D-Alanine; Mg; L-Malate; Na+; D-Mannose; BET; Gly-Tyr; fe3; Co2+; ARSENOBETAINE; L-Methionine S-oxide; 2-Oxoglutarate; Hg2+; Ala-Leu; gly-asp-L; D-Glucose; TRHL; HYXN; crotonobetaine; gly-pro-L; Gly-Leu; O2; gly-glu-L; Ala-Gln; met-L-ala-L; gly-asn-L; K+; Ala-His; Thiamin; CELB; CO2; CoA; Folate; Mn2+; Ca2+; Cytidine; L-Valine; Menaquinone 7; Guanosine; Cl-; dGTP; L-Lysine; Heme; L-Arginine; ocdca; Uridine; Sulfate; Deoxyadenosine; NADP; Spermidine; L-Isoleucine; L-Tryptophan; meso-2,6-Diaminopimelate; Thymidine; Dephospho-CoA.

Boundary reactions, cytosol, both ways: Biomass.